AGORA2 Paeniclostridium sordellii R32462: Folate metabolism
Organism: Paeniclostridium sordellii R32462
22 reactions and 17 genes.
Reactions are grouped by the subsystem they have in other AGORA2 strains.

1. 4-amino-4-deoxychorismate synthase, EC 2.6.1.85
   chorismate + L-glutamine => 4-amino-4-deoxychorismate + L-glutamate  (cytoplasm)
   Genes: Paeniclostridium_sordellii_R32462__.RAST.CDS.1796 or Paeniclostridium_sordellii_R32462__.RAST.CDS.1391 or Paeniclostridium_sordellii_R32462__.RAST.CDS.1390
   MetaNetX MNXR30623

2. 4-aminobenzoate synthase, EC 4.1.3.38
   4-amino-4-deoxychorismate => 4-Aminobenzoate + H+ + Pyruvate  (cytoplasm)
   Genes: Paeniclostridium_sordellii_R32462__.RAST.CDS.1389
   MetaNetX MNXR467

3. dihydropteroate synthase, EC 2.5.1.15
   2-Amino-4-hydroxy-6-hydroxymethyl-7,8-dihydropteridine + 4-Aminobenzoate => Dihydropteroate + H2O  (cytoplasm)
   Genes: Paeniclostridium_sordellii_R32462__.RAST.CDS.1386
   MetaNetX MNXR1587

4. dihydrofolate synthase, EC 6.3.2.12
   ATP + Dihydropteroate + L-glutamate => ADP + 7,8-Dihydrofolate + H+ + phosphate  (cytoplasm)
   Genes: Paeniclostridium_sordellii_R32462__.RAST.CDS.2765 and Paeniclostridium_sordellii_R32462__.RAST.CDS.2765
   MetaNetX MNXR32670

5. dihydrofolate reductase, EC 1.5.1.3
   7,8-Dihydrofolate + NADP+ <=> Folate + NADPH  (cytoplasm)
   Genes: Paeniclostridium_sordellii_R32462__.RAST.CDS.1688
   MetaNetX MNXR2269

6. Dihydrofolate Reductase, EC 1.5.1.3
   7,8-Dihydrofolate + H+ + NADPH <=> NADP+ + 5,6,7,8-Tetrahydrofolate  (cytoplasm)
   Genes: Paeniclostridium_sordellii_R32462__.RAST.CDS.1688
   Rhea 15012; KEGG R00939; MetaNetX MNXR97401

7. TetrahydrofolateL-glutamate gamma-ligase (ADP-forming), EC 6.3.2.17
   ATP + L-glutamate + 5,6,7,8-Tetrahydrofolate => ADP + H+ + phosphate + Tetrahydrofolyl-[Glu](2)  (cytoplasm)
   Genes: Paeniclostridium_sordellii_R32462__.RAST.CDS.2765 and Paeniclostridium_sordellii_R32462__.RAST.CDS.2765
   MetaNetX MNXR82872

8. Formate-Tetrahydrofolate Ligase, EC 6.3.2.17
   ATP + Formate + 5,6,7,8-Tetrahydrofolate => 10-Formyltetrahydrofolate + ADP + phosphate  (cytoplasm)
   Genes: Paeniclostridium_sordellii_R32462__.RAST.CDS.2922
   MetaNetX MNXR2319

9. Folylpolyglutamate Synthetase (10Fthf), EC 6.3.2.17
   10-Formyltetrahydrofolate + ATP + 4 L-glutamate => 10-formyltetrahydrofolate-[Glu](5) + ADP + 3 H2O + H+ + phosphate  (cytoplasm)
   Genes: Paeniclostridium_sordellii_R32462__.RAST.CDS.2765 and Paeniclostridium_sordellii_R32462__.RAST.CDS.2765
   MetaNetX MNXR81305

10. Methenyltetrahydrofolate Cyclohydrolase, EC 3.5.4.9
   H2O + 5,10-Methenyltetrahydrofolate <=> 10-Formyltetrahydrofolate + H+  (cytoplasm)
   Genes: Paeniclostridium_sordellii_R32462__.RAST.CDS.2922 or (Paeniclostridium_sordellii_R32462__.RAST.CDS.2924 and Paeniclostridium_sordellii_R32462__.RAST.CDS.2924)
   Rhea 23703; KEGG R01655; MetaNetX MNXR101748

11. Glutamate formiminotransferase (EC 2.1.2.5) @ Glutamate formyltransferase
   5-Formiminotetrahydrofolate + L-glutamate <=> N-Formimidoyl-L-glutamate + H+ + 5,6,7,8-Tetrahydrofolate  (cytoplasm)
   Genes: Paeniclostridium_sordellii_R32462__.RAST.CDS.2216
   MetaNetX MNXR32839

12. dihydropteroate synthase, EC 2.5.1.15
   2-Amino-4-hydroxy-6-hydroxymethyl-7,8-dihydropteridine diphosphate + 4-Aminobenzoate => Dihydropteroate + Diphosphate  (cytoplasm)
   Genes: Paeniclostridium_sordellii_R32462__.RAST.CDS.1386
   MetaNetX MNXR69004

13. dihydroneopterin aldolase, EC 4.1.2.25
   Dihydroneopterin => 2-Amino-4-hydroxy-6-hydroxymethyl-7,8-dihydropteridine + glycolaldehyde  (cytoplasm)
   Genes: Paeniclostridium_sordellii_R32462__.RAST.CDS.1385
   MetaNetX MNXR1567

14. 2-amino-4-hydroxy-6-hydroxymethyldihydropteridine diphosphokinase, EC 2.7.6.3
   2-Amino-4-hydroxy-6-hydroxymethyl-7,8-dihydropteridine + ATP => 2-Amino-4-hydroxy-6-hydroxymethyl-7,8-dihydropteridine diphosphate + AMP + H+  (cytoplasm)
   Genes: Paeniclostridium_sordellii_R32462__.RAST.CDS.1384
   MetaNetX MNXR55638

15. Formiminotetrahydrofolate Cyclodeaminase (Ec 4.3.1.4), EC 3.2.1.18
   5-Formiminotetrahydrofolate + 2 H+ <=> 5,10-Methenyltetrahydrofolate + Ammonium  (cytoplasm)
   Genes: Paeniclostridium_sordellii_R32462__.RAST.CDS.2923 or Paeniclostridium_sordellii_R32462__.RAST.CDS.2214
   MetaNetX MNXR82885

16. Methylenetetrahydrofolate Dehydrogenase (NADP), EC 1.5.1.5
   5,10-Methylenetetrahydrofolate + NADP+ <=> 5,10-Methenyltetrahydrofolate + NADPH  (cytoplasm)
   Genes: Paeniclostridium_sordellii_R32462__.RAST.CDS.2924 and Paeniclostridium_sordellii_R32462__.RAST.CDS.2924
   Rhea 22815; KEGG R01220; MetaNetX MNXR101749

17. 5-Formethyltetrahydrofolate Cyclo-Ligase, EC 6.3.3.2
   5-formyltetrahydrofolate(2-) + ATP => ADP + 5,10-Methenyltetrahydrofolate + phosphate  (cytoplasm)
   Genes: Paeniclostridium_sordellii_R32462__.RAST.CDS.3330
   Rhea 10491; KEGG R02301; MetaNetX MNXR99668

18. methylenetetrahydrofolate reductase NADPH2, EC 1.5.1.20
   5-Methyltetrahydrofolate + NADP+ <=> 2 H+ + 5,10-Methylenetetrahydrofolate + NADPH  (cytoplasm)
   Genes: Paeniclostridium_sordellii_R32462__.RAST.CDS.2926
   MetaNetX MNXR3645

19. GTP 7, 8-8, 9-Dihydrolase, EC 3.5.4.16
   GTP + H2O => Formamidopyrimidine nucleoside triphosphate  (cytoplasm)
   Genes: Paeniclostridium_sordellii_R32462__.RAST.CDS.1387
   MetaNetX MNXR2834

20. Formamidopyrimidine Nucleoside Triphosphate 7, 8-8, 9-Dihydrolase, EC 3.5.4.16
   Formamidopyrimidine nucleoside triphosphate + H2O => 2,5-Diaminopyrimidine nucleoside triphosphate + Formate + H+  (cytoplasm)
   Genes: Paeniclostridium_sordellii_R32462__.RAST.CDS.1387
   MetaNetX MNXR85297

21. GTP 7, 8-8, 9-Dihydrolase, EC 3.5.4.16
   2,5-Diaminopyrimidine nucleoside triphosphate => 2,5-Diamino-6-(5-triphosphoryl-3,4-trihydroxy-2-oxopentyl)- amino-4-oxopyrimidine  (cytoplasm)
   Genes: Paeniclostridium_sordellii_R32462__.RAST.CDS.1387
   MetaNetX MNXR74388

22. 2-Amino-4-Hydroxy-6- (Erythro-1, 2, 3-Trihydroxypropyl) Dihydropteridine Triphosphate 7, 8-8, 9-Dihydrolase, EC 3.5.4.16
   7,8-dihydroneopterin 3-triphosphate(4-) + H2O => 2,5-Diamino-6-(5-triphosphoryl-3,4-trihydroxy-2-oxopentyl)- amino-4-oxopyrimidine  (cytoplasm)
   Genes: Paeniclostridium_sordellii_R32462__.RAST.CDS.1387
   MetaNetX MNXR74304